# RNA processing > organelle machinery > RNA modification > C-to-U RNA editing > PPR-type RNA editing factor activities > RNA editing factor (MEF9)

Organism: Gossypium hirsutum
Source: MapMan bin assignment (PLAZA 5.0)

Genes assigned to this bin (1):
- Gohir.D12G036600

Identifier: 16.11.3.3.4.7
Parent bin: RNA processing > organelle machinery > RNA modification > C-to-U RNA editing > PPR-type RNA editing factor activities
